MapMan bin: Lipid metabolism > lipid degradation > phospholipase activities > phospholipase C activities > phospholipase C (nPLC)
Species: Brassica napus
Database: MapMan bin assignment (PLAZA 5.0)
Identifier: 5.7.2.3.1
Parent bin: Lipid metabolism > lipid degradation > phospholipase activities > phospholipase C activities

Genes assigned to this bin (13):
- A01p25280
- A04p20480
- A05p43760
- A06p19050
- A06p26420
- A10p05790
- BNapus_Darmor_BZH_scaffold_162p00190
- BNapus_Darmor_BZH_scaffold_78p00170
- C01p31650
- C04p56250
- C05p05310
- C05p63340
- C08p23650
